Hydrogen sulfide biosynthesis in Chitiniphilus eburneus

Class: Sulfur metabolism. Proteins placed by automatic annotation (unreviewed entries).

Sub-pathway: sulfite from sulfate
Step 1 of 3: sulfate adenylyltransferase (EC 2.7.7.4). Genes: cysN (FAZ21_03440, A0A4U0QMS9)
  sulfate + ATP + H(+) = adenosine 5'-phosphosulfate + diphosphate [RHEA:18133]
Step 2 of 3: adenylyl-sulfate kinase (EC 2.7.1.25). Genes: cysC (FAZ21_01175, A0A4U0QCA7)
  adenosine 5'-phosphosulfate + ATP = 3'-phosphoadenylyl sulfate + ADP + H(+) [RHEA:24152]
